A KEGG organism pathway
Organism: Sulfuriferula nivalis (Prokaryotes > Bacteria > Betaproteobacteria > Sulfuriferula)
Genes are placed on KEGG's reference pathway by orthology. The organism may not use every step.
Only part of this genome's gene assignments is listed here.

[Genes]
trpE_2 (SFSGTM_26800): anthranilate synthase component I [K01657; EC 4.1.3.27]
trpG (SFSGTM_26810): anthranilate synthase component II [K01658; EC 4.1.3.27]
SFSGTM_11340: long-chain acyl-CoA synthetase [K01897; EC 6.2.1.3]
SFSGTM_00660: ABC transporter ATP-binding protein [K01996]
SFSGTM_00700: branched chain amino acid ABC transporter substrate-binding protein [K01999]
dppF (SFSGTM_17430): peptide/nickel transport system ATP-binding protein [K02031, K02032]
SFSGTM_17450: peptide ABC transporter permease [K02033]
hbpA (SFSGTM_17460): peptide/nickel transport system substrate-binding protein [K02035]
flhC (SFSGTM_11990): flagellar transcriptional activator FlhC [K02402]
flhD (SFSGTM_11980): flagellar transcriptional activator FlhD [K02403]
secB (SFSGTM_04970): preprotein translocase subunit SecB [K03071]
secE (SFSGTM_05630): preprotein translocase subunit SecE [K03073]
secY (SFSGTM_05960): preprotein translocase subunit SecY [K03076]
ffh (SFSGTM_22290): signal recognition particle subunit SRP54 [K03106; EC 3.6.5.4]
yajC (SFSGTM_21650): preprotein translocase subunit YajC [K03210]
yidC (SFSGTM_32050): YidC/Oxa1 family membrane protein insertase [K03217]
SFSGTM_29190: hypothetical protein [K10914]
ribD (SFSGTM_22360): diaminohydroxyphosphoribosylaminopyrimidine deaminase / 5-amino-6-(5-phosphoribosylamino)uracil reductase [K11752; EC 3.5.4.26, 1.1.1.193]
solI_1 (SFSGTM_11810): acyl homoserine lactone synthase [K13061; EC 2.3.1.184]
solI_2 (SFSGTM_32150): acyl homoserine lactone synthase [K13061; EC 2.3.1.184]

This pathway is Quorum sensing - Sulfuriferula nivalis.
KEGG pathway sniv02024
Class: Cellular Processes > Cellular community - prokaryotes
